Isopentenyl diphosphate biosynthesis via mevalonate pathway in Ancylostoma duodenale

Class: Isoprenoid biosynthesis. Proteins placed by automatic annotation (unreviewed entries).

Other members. Genes: ANCDUO_04004 (A0A0C2DSC3), ANCDUO_27231 (A0A0C2F2I9), ANCDUO_21596 (A0A0C2FTW9), ANCDUO_04067 (A0A0C2GVV4)
